Organism: Naja naja. Proteins placed by automatic annotation (unreviewed entries).

Sub-pathway: (R)-mevalonate from acetyl-CoA
Step 2 of 3: hydroxymethylglutaryl-CoA synthase (EC 2.3.3.10). Genes: HMGCS2 (A0A8C6VIX2), HMGCS1 (A0A8C6X602)
  acetoacetyl-CoA + acetyl-CoA + H2O = (3S)-3-hydroxy-3-methylglutaryl-CoA + CoA + H(+) [RHEA:10188]
Step 3 of 3: hydroxymethylglutaryl-CoA reductase (NADPH) (EC 1.1.1.34). Genes: HMGCR (A0A8C6X642)
  (R)-mevalonate + 2 NADP(+) + CoA = (3S)-3-hydroxy-3-methylglutaryl-CoA + 2 NADPH + 2 H(+) [RHEA:15989]

Pathway: (R)-mevalonate biosynthesis (metabolic intermediate biosynthesis) in Naja naja.
